Pentose phosphate pathway - Chitinibacter bivalviorum
KEGG pathway chiz00030
Organism: Chitinibacter bivalviorum (Prokaryotes > Bacteria > Betaproteobacteria > Chitinibacter)
The steps and any description are KEGG's general ones. This genome's genes are matched to them by orthology.
Class: Metabolism > Carbohydrate metabolism

[Pentose phosphate pathway (Pentose phosphate cycle) (module M00004, complete in this genome)]
(1) beta-D-Glucose 6-phosphate => D-Glucono-1,5-lactone 6-phosphate. beta-D-Glucose 6-phosphate + NADP+ <=> D-Glucono-1,5-lactone 6-phosphate + NADPH + H+ (R02736, EC 1.1.1.363, 1.1.1.49). Catalysed by glucose-6-phosphate 1-dehydrogenase: zwf (HQ393_00340). Alternatively: beta-D-Glucose 6-phosphate + NAD+ <=> D-Glucono-1,5-lactone 6-phosphate + NADH + H+ (R10907, EC 1.1.1.363). Catalysed by glucose-6-phosphate 1-dehydrogenase: zwf.
(2) D-Glucono-1,5-lactone 6-phosphate => 6-Phospho-D-gluconate. D-Glucono-1,5-lactone 6-phosphate + H2O <=> 6-Phospho-D-gluconate (R02035, EC 3.1.1.31). Catalysed by 6-phosphogluconolactonase: pgl (HQ393_00335).
(3) 6-Phospho-D-gluconate => D-Ribulose 5-phosphate. 6-Phospho-D-gluconate + NADP+ <=> D-Ribulose 5-phosphate + CO2 + NADPH + H+ (R01528, EC 1.1.1.44). Catalysed by 6-phosphogluconate dehydrogenase: gnd (HQ393_14450). Alternatively: 6-Phospho-D-gluconate + NAD+ <=> D-Ribulose 5-phosphate + CO2 + NADH + H+ (R10221, EC 1.1.1.343). Catalysed by 6-phosphogluconate dehydrogenase: gnd.
(4) D-Ribulose 5-phosphate <=> D-Xylulose 5-phosphate (R01529, EC 5.1.3.1). Catalysed by ribulose-phosphate 3-epimerase: rpe (HQ393_06335).
(5) From the product of step 3: D-Ribulose 5-phosphate <=> D-Ribose 5-phosphate. D-Ribose 5-phosphate <=> D-Ribulose 5-phosphate (R01056, EC 5.3.1.6). Catalysed by ribose 5-phosphate isomerase A: rpiA (HQ393_11090).
(6) D-Ribose 5-phosphate + D-Xylulose 5-phosphate <=> Sedoheptulose 7-phosphate + D-Glyceraldehyde 3-phosphate. Sedoheptulose 7-phosphate + D-Glyceraldehyde 3-phosphate <=> D-Ribose 5-phosphate + D-Xylulose 5-phosphate (R01641, EC 2.2.1.1). Catalysed by transketolase: tkt (HQ393_10205).
(7) Sedoheptulose 7-phosphate + D-Glyceraldehyde 3-phosphate <=> D-Erythrose 4-phosphate + D-Fructose 6-phosphate (R08575, EC 2.2.1.2). Catalysed by transaldolase: tal (HQ393_16005).
(8) D-Erythrose 4-phosphate + D-Xylulose 5-phosphate <=> D-Fructose 6-phosphate + D-Glyceraldehyde 3-phosphate. D-Fructose 6-phosphate + D-Glyceraldehyde 3-phosphate <=> D-Erythrose 4-phosphate + D-Xylulose 5-phosphate (R01067, EC 2.2.1.1). Catalysed by transketolase: tkt.
(9) D-Fructose 6-phosphate <=> alpha-D-Glucose 6-phosphate. alpha-D-Glucose 6-phosphate <=> D-Fructose 6-phosphate (R13199, EC 5.3.1.9). Catalysed by glucose-6-phosphate isomerase: pgi (HQ393_00325).
(10) alpha-D-Glucose 6-phosphate <=> beta-D-Glucose 6-phosphate (R02739, EC 5.3.1.9). Catalysed by glucose-6-phosphate isomerase: pgi.

[Entner-Doudoroff pathway, glucose-6P => glyceraldehyde-3P + pyruvate (module M00008, complete in this genome)]
(1) beta-D-Glucose 6-phosphate => D-Glucono-1,5-lactone 6-phosphate. Reaction R02736 (zwf), as in step 1 of module M00004.
(2) D-Glucono-1,5-lactone 6-phosphate => 6-Phospho-D-gluconate. Reaction R02035 (pgl), as in step 2 of module M00004.
(3) 6-Phospho-D-gluconate => 2-Dehydro-3-deoxy-6-phospho-D-gluconate. 6-Phospho-D-gluconate <=> 2-Dehydro-3-deoxy-6-phospho-D-gluconate + H2O (R02036, EC 4.2.1.12). Catalysed by phosphogluconate dehydratase: HQ393_00345.
(4) 2-Dehydro-3-deoxy-6-phospho-D-gluconate <=> D-Glyceraldehyde 3-phosphate + Pyruvate (R05605, EC 4.1.2.14). Catalysed by 2-dehydro-3-deoxyphosphogluconate aldolase / (4S)-4-hydroxy-2-oxoglutarate aldolase: eda (HQ393_00350).

[Formaldehyde assimilation, ribulose monophosphate pathway (module M00345, partly present)]
(1) D-Ribulose 5-phosphate + Formaldehyde <=> D-arabino-Hex-3-ulose 6-phosphate. Reaction R05338. No gene is listed for this step.
(2) D-arabino-Hex-3-ulose 6-phosphate <=> D-Fructose 6-phosphate. Reaction R05339. No gene is listed for this step.
(3) D-Fructose 6-phosphate => D-Fructose 1,6-bisphosphate. ATP + D-Fructose 6-phosphate <=> ADP + D-Fructose 1,6-bisphosphate (R00756, EC 2.7.1.11). Catalysed by ATP-dependent phosphofructokinase / diphosphate-dependent phosphofructokinase: HQ393_00810.
(4) D-Fructose 1,6-bisphosphate <=> D-Glyceraldehyde 3-phosphate. D-Fructose 1,6-bisphosphate <=> Glycerone phosphate + D-Glyceraldehyde 3-phosphate (R01068, EC 4.1.2.13). Catalysed by fructose-bisphosphate aldolase, class II: HQ393_10535.

[Further reactions]
* D-Ribose 5-phosphate <=> 5-Phospho-alpha-D-ribose 1-diphosphate. ATP + D-Ribose 5-phosphate <=> AMP + 5-Phospho-alpha-D-ribose 1-diphosphate (R01049, EC 2.7.6.1). Catalysed by ribose-phosphate pyrophosphokinase: HQ393_12020.
* D-Xylulose 5-phosphate => D-Glyceraldehyde 3-phosphate. D-Xylulose 5-phosphate + Orthophosphate <=> Acetyl phosphate + D-Glyceraldehyde 3-phosphate + H2O (R01621, EC 4.1.2.9). Catalysed by xylulose-5-phosphate/fructose-6-phosphate phosphoketolase: HQ393_12285.
* D-Fructose 6-phosphate <=> D-Fructose 1,6-bisphosphate. Diphosphate + D-Fructose 6-phosphate <=> Orthophosphate + D-Fructose 1,6-bisphosphate (R00764, EC 2.7.1.90). Catalysed by ATP-dependent phosphofructokinase / diphosphate-dependent phosphofructokinase: HQ393_00810.
* alpha-D-Glucose 6-phosphate <=> beta-D-Fructose 6-phosphate (R02740, EC 5.3.1.9). Catalysed by glucose-6-phosphate isomerase: pgi.
* D-Gluconic acid => 6-Phospho-D-gluconate. ATP + D-Gluconic acid <=> ADP + 6-Phospho-D-gluconate (R01737, EC 2.7.1.12). Catalysed by gluconokinase: gntK (HQ393_05560).
* D-Ribose <=> D-Ribose 5-phosphate. ATP + D-Ribose <=> ADP + D-Ribose 5-phosphate (R01051, EC 2.7.1.15). Catalysed by ribokinase: rbsK (HQ393_12515).
* alpha-D-Ribose 1-phosphate <=> D-Ribose 5-phosphate (R01057, EC 5.4.2.2). Catalysed by phosphoglucomutase: HQ393_08600; phosphomannomutase / phosphoglucomutase: HQ393_13725.
* Deoxyribose <=> 2-Deoxy-D-ribose 5-phosphate. 2-Deoxy-D-ribose 5-phosphate + ADP <=> Deoxyribose + ATP (R02750, EC 2.7.1.15). Catalysed by ribokinase: rbsK.

[Modules complete in this genome]
* Pentose phosphate pathway (Pentose phosphate cycle) (M00004)
* PRPP biosynthesis, ribose-5P => PRPP (M00005)
* Pentose phosphate pathway, oxidative phase, glucose-6P => ribulose-5P (M00006)
* Pentose phosphate pathway, non-oxidative phase, fructose-6P => ribose-5P (M00007)
* Entner-Doudoroff pathway, glucose-6P => glyceraldehyde-3P + pyruvate (M00008)
